A KEGG organism pathway
Organism: Pistricoccus aurantiacus (Prokaryotes > Bacteria > other Gammaproteobacteria > Pistricoccus)
Derived from the reference map by orthology, which does not show that the pathway is active here.

Reactions
  L-Aspartate => 4-Phospho-L-aspartate. ATP + L-Aspartate <=> ADP + 4-Phospho-L-aspartate (R00480, EC 2.7.2.4). Catalysed by aspartate kinase: FGL86_01900.
  Sulfate => Adenylyl sulfate. ATP + Sulfate <=> Diphosphate + Adenylyl sulfate (R00529, EC 2.7.7.4). Catalysed by sulfate adenylyltransferase subunit 1: cysN (FGL86_09245); sulfate adenylyltransferase subunit 2: cysD (FGL86_09240).
  Pyruvate + L-Aspartate 4-semialdehyde => (2S,4S)-4-Hydroxy-2,3,4,5-tetrahydrodipicolinate. L-Aspartate 4-semialdehyde + Pyruvate <=> (2S,4S)-4-Hydroxy-2,3,4,5-tetrahydrodipicolinate + H2O (R10147, EC 4.3.3.7). Catalysed by 4-hydroxy-tetrahydrodipicolinate synthase: FGL86_07980.
  (2S,4S)-4-Hydroxy-2,3,4,5-tetrahydrodipicolinate => 2,3,4,5-Tetrahydrodipicolinate. 2,3,4,5-Tetrahydrodipicolinate + NAD+ + H2O <=> (2S,4S)-4-Hydroxy-2,3,4,5-tetrahydrodipicolinate + NADH + H+ (R04198, EC 1.17.1.8). Catalysed by 4-hydroxy-tetrahydrodipicolinate reductase: dapB (FGL86_05310).
  (2S,4S)-4-Hydroxy-2,3,4,5-tetrahydrodipicolinate => 2,3,4,5-Tetrahydrodipicolinate. 2,3,4,5-Tetrahydrodipicolinate + NADP+ + H2O <=> (2S,4S)-4-Hydroxy-2,3,4,5-tetrahydrodipicolinate + NADPH + H+ (R04199, EC 1.17.1.8). Catalysed by 4-hydroxy-tetrahydrodipicolinate reductase: dapB.

Other genes on the map
  asd (FGL86_15595): aspartate-semialdehyde dehydrogenase [K00133; EC 1.2.1.11]

The pathway described above: Monobactam biosynthesis - Pistricoccus aurantiacus
KEGG pathway paur00261
Class: Metabolism > Biosynthesis of other secondary metabolites

Monobactams are beta-lactam antibiotics containing a monocyclic beta-lactam nucleus, which is structurally different from penicillin and cephalosporin core structures with another fused ring. This diagram shows biosynthesis of nocardicin A, a naturally occurring monobactam, via the pentapeptide formed by condensation of L-4-hydroxyphenylglycine (L-pHPG), L-arginine and L-serine. Other naturally occurring monobactams are also shown but the biosynthetic pathway is not yet fully characterized. Sulfazecin and other 3-aminomonobactamic acid derivatives are derived from serine or threonine, and tabtoxinine-beta-lactam is a phytotoxin. Aztreonam, a synthetic monobactam originally isolated as SQ 26,180 from Chromobacterium violaceum, is the first clinically used monobactam.
